Pathway: Tryptophan metabolism - Aeribacillus pallidus
KEGG pathway apak00380
Organism: Aeribacillus pallidus (Prokaryotes > Bacteria > Bacilli > Aeribacillus)
Projected from a reference pathway through KEGG orthologs, so not all of it need apply to this organism.
Only part of this genome's gene assignments is listed here.
Class: Metabolism > Amino acid metabolism

## Reactions
2-Amino-3-carboxymuconate semialdehyde => 2-Aminomuconate semialdehyde. 2-Amino-3-carboxymuconate semialdehyde <=> 2-Aminomuconate semialdehyde + CO2 (R04323, EC 4.1.1.45). Catalysed by aminocarboxymuconate-semialdehyde decarboxylase: AP3564_06585.
2-Aminomuconate semialdehyde => 2-Aminomuconate. 2-Aminomuconate semialdehyde + NAD+ + H2O <=> 2-Aminomuconate + H+ + NADH (R03889, EC 1.2.1.32). Catalysed by aminomuconate-semialdehyde/2-hydroxymuconate-6-semialdehyde dehydrogenase: AP3564_06575.
Anthranilate => 3-Hydroxyanthranilate. Anthranilate + FADH2 + Oxygen <=> 3-Hydroxyanthranilate + FAD + H2O (R09517, EC 1.14.14.8). Catalysed by FAD reductase [NAD(P)H]: AP3564_00250.
3-Hydroxyanthranilate => Cinnavalininate. 2 3-Hydroxyanthranilate + 4 Oxygen <=> Cinnavalininate + 2 Superoxide + 2 Hydrogen peroxide + 2 H+ (R02670, EC 1.11.1.6). Catalysed by catalase: AP3564_01325.
Indole-3-acetaldehyde => Indole-3-acetate. Indole-3-acetaldehyde + NAD+ + H2O <=> Indole-3-acetate + NADH + H+ (R02678, EC 1.2.1.3). Catalysed by aldehyde dehydrogenase (NAD+): AP3564_02695, AP3564_13090, AP3564_13315, AP3564_14975.
3-Indoleacetonitrile => Indole-3-acetate. 3-Indoleacetonitrile + 2 H2O <=> Indole-3-acetate + Ammonia (R03093, EC 3.5.5.1). Catalysed by nitrilase: AP3564_00495, AP3564_01485.
2-Oxoadipate => Glutaryl-CoA. 2-Oxoadipate + CoA + NAD+ <=> Glutaryl-CoA + CO2 + NADH + H+ (R01933, EC 1.2.1.-). Catalysed by dihydrolipoyl dehydrogenase: AP3564_07500, AP3564_12595, AP3564_17790; 2-oxoglutarate dehydrogenase E2 component (dihydrolipoamide succinyltransferase): AP3564_13065.
Acetoacetyl-CoA => Acetyl-CoA. 2 Acetyl-CoA <=> CoA + Acetoacetyl-CoA (R00238, EC 2.3.1.9). Catalysed by acetyl-CoA C-acetyltransferase: AP3564_02815, AP3564_08125.
5-Hydroxyindoleacetaldehyde => 5-Hydroxyindoleacetate. 5-Hydroxyindoleacetaldehyde + NAD+ + H2O <=> 5-Hydroxyindoleacetate + H+ + NADH (R04903, EC 1.2.1.3). Catalysed by aldehyde dehydrogenase (NAD+): AP3564_02695, AP3564_13090, AP3564_13315, AP3564_14975.
